# Spinocerebellar ataxia - Rhinopithecus roxellana (golden snub-nosed monkey)
KEGG pathway rro05017
Organism: Rhinopithecus roxellana (golden snub-nosed monkey) (Eukaryotes > Animals > Mammals > Primates)
Derived from the reference map by orthology, which does not show that the pathway is active here.
Class: Human Diseases > Neurodegenerative disease

Interactions and regulation (reference wiring, genes placed by orthology)
L-Glutamate activates GRM1 and GRIA1/GRIA2/GRIA3.
GRM1 activates GNAQ.
GNAQ activates PLCB4 group (PLCB4, PLCB2, PLCB1, PLCB3).
PLCB4 group activates Diacylglycerol and D-myo-Inositol 1,4,5-trisphosphate.
D-myo-Inositol 1,4,5-trisphosphate activates ITPR1/ITPR2/ITPR3.
Diacylglycerol activates PRKCA/PRKCB/PRKCG.
PRKCA/PRKCB/PRKCG has lost its interaction with TRPC3.
Calcium cation activates RYR1.
ATXN2 group (ATXN2, ATXN2L, ATXN3, ATXN3L, 104669352 [ATXN3]) activates ITPR1/ITPR2/ITPR3.
PDYN activates GRIN1 group (GRIN1, GRIN2A, GRIN2B, GRIN2C, GRIN2D, GRIN3A, GRIN3B).
OMA1 activates OPA1.
PRKCA/PRKCB/PRKCG inhibits TRPC3.
SPTBN2 inhibits GRM1.
ATXN3/ATXN3L/104669352 [ATXN3] indirectly inhibits the complex of PSMA6 group (PSMA6, PSMA2, PSMA4, PSMA7, PSMA8, PSMA5, PSMA1, PSMA3, PSMB6, PSMB7, PSMB3, PSMB2, PSMB5, PSMB1, PSMB4, 115899063 [PSMA1]) + PSMC2 group (PSMC2, PSMC1, PSMC4, PSMC6, PSMC3, PSMC5, PSMD2, PSMD1, PSMD3, PSMD9, PSMD12, PSMD11, PSMD6, PSMD7, PSMD13, PSMD4, PSMD14, PSMD8, ADRM1, SEM1, 104658905 [PSMC1], 104662043 [PSMC1], 104682317 [PSMC1], 115893294 [SHFM1]).
The complex of ERN1 + TRAF2 activates MAP3K5.
MAP3K5 activates MAPK10/MAPK9/MAPK8.
ATXN1L/ATXN1/115893600 [ATXN1] inhibits KAT5.
The complex of KAT5 + RORA has lost its interaction with ITPR1, ATP2A2/ATP2A3/ATP2A1, TRPC3, SLC1A6 and GRM1.
AMBRA1 activates BECN2/BECN1 by phosphorylation.
ATXN3/ATXN3L/104669352 [ATXN3] has lost its interaction with BECN2/BECN1.
PUM2/PUM1 has lost its interaction with ATXN1L/ATXN1/115893600 [ATXN1].
MTOR inhibits ULK1/ULK2 by phosphorylation.
PIK3C3 activates 1-Phosphatidyl-1D-myo-inositol 3-phosphate.
1-Phosphatidyl-1D-myo-inositol 3-phosphate activates WIPI1/WIPI2.
ATG2B/ATG2A binds WIPI1/WIPI2.
TBPL2/TBP/TBPL1 has lost its interaction with XBP1 and MYOD1.
TBPL2/TBP/TBPL1 inhibits RBPJ/RBPJL, SP1, GTF2B and NFYA.
RELN activates VLDLR.
VLDLR binds DAB1.
DAB1 activates PIK3CD group (PIK3CD, PIK3CB, PIK3CA, PIK3R3, PIK3R1, PIK3R2).
PIK3CD group activates AKT3 group (AKT3, AKT1, AKT2, 115893905 [AKT]).

Genes
PIK3C3 (104658709): phosphatidylinositol 3-kinase catalytic subunit type 3 isoform X1 [K00914; EC 2.7.1.137]
PIK3CD (104663050): phosphatidylinositol 4,5-bisphosphate 3-kinase catalytic subunit delta isoform isoform X1 [K00922; EC 2.7.1.153]
PIK3CB (104665061): phosphatidylinositol 4,5-bisphosphate 3-kinase catalytic subunit beta isoform isoform X1 [K00922; EC 2.7.1.153]
PIK3CA (104670605): phosphatidylinositol 4,5-bisphosphate 3-kinase catalytic subunit alpha isoform [K00922; EC 2.7.1.153]
PIK3R3 (104662124): phosphatidylinositol 3-kinase regulatory subunit gamma [K02649]
PIK3R1 (104675620): phosphatidylinositol 3-kinase regulatory subunit alpha isoform X1 [K02649]
PIK3R2 (104680672): phosphatidylinositol 3-kinase regulatory subunit beta [K02649]
PRKCA (104675428): protein kinase C alpha type isoform X1 [K02677; EC 2.7.11.13]
PSMA1 (104681941): proteasome subunit alpha type-1 isoform X1 [K02725; EC 3.4.25.1]
115899063: proteasome subunit alpha type-1 [K02725; EC 3.4.25.1]
PSMA2 (104676695): proteasome subunit alpha type-2 [K02726; EC 3.4.25.1]
PSMA3 (104657815): proteasome subunit alpha type-3 [K02727; EC 3.4.25.1]
PSMA4 (104677978): proteasome subunit alpha type-4 [K02728; EC 3.4.25.1]
PSMA5 (104655901): proteasome subunit alpha type-5 isoform X1 [K02729; EC 3.4.25.1]
PSMA6 (104679823): proteasome subunit alpha type-6 isoform X1 [K02730; EC 3.4.25.1]
PSMA7 (104663887): proteasome subunit alpha type-7 [K02731; EC 3.4.25.1]
PSMA8 (104676060): proteasome subunit alpha-type 8 isoform X1 [K02731; EC 3.4.25.1]
PSMB1 (104674403): proteasome subunit beta type-1 [K02732; EC 3.4.25.1]
PSMB2 (104660141): proteasome subunit beta type-2 [K02734; EC 3.4.25.1]
PSMB3 (104674874): proteasome subunit beta type-3 [K02735; EC 3.4.25.1]
PSMB4 (104681040): proteasome subunit beta type-4 [K02736; EC 3.4.25.1]
PSMB5 (104674143): proteasome subunit beta type-5 [K02737; EC 3.4.25.1]
PSMB6 (104663088): proteasome subunit beta type-6 isoform X1 [K02738; EC 3.4.25.1]
PSMB7 (104664369): proteasome subunit beta type-7 [K02739; EC 3.4.25.1]
PSMD2 (104664628): 26S proteasome non-ATPase regulatory subunit 2 [K03028]
PSMD4 (104681047): 26S proteasome non-ATPase regulatory subunit 4 isoform X1 [K03029]
PSMD14 (104666029): 26S proteasome non-ATPase regulatory subunit 14 [K03030]
PSMD8 (104679956): 26S proteasome non-ATPase regulatory subunit 8 [K03031]
PSMD1 (104661392): 26S proteasome non-ATPase regulatory subunit 1 [K03032]
PSMD3 (104671873): 26S proteasome non-ATPase regulatory subunit 3 [K03033]
PSMD12 (104675424): 26S proteasome non-ATPase regulatory subunit 12 [K03035]
PSMD11 (104669328): 26S proteasome non-ATPase regulatory subunit 11 [K03036]
PSMD6 (104653845): 26S proteasome non-ATPase regulatory subunit 6 isoform X1 [K03037]
PSMD7 (104655883): 26S proteasome non-ATPase regulatory subunit 7 [K03038]
PSMD13 (104672642): 26S proteasome non-ATPase regulatory subunit 13 [K03039]
PSMC2 (104673545): 26S proteasome regulatory subunit 7 [K03061]
104658905: LOW QUALITY PROTEIN: 26S proteasome regulatory subunit 4 [K03062]
104662043: 26S proteasome regulatory subunit 4 [K03062]
PSMC1 (104670546): 26S proteasome regulatory subunit 4 [K03062]
104682317: 26S proteasome regulatory subunit 4 [K03062]
PSMC4 (104676129): 26S proteasome regulatory subunit 6B [K03063]
PSMC6 (104669166): 26S proteasome regulatory subunit 10B isoform X1 [K03064]
PSMC3 (104668413): 26S proteasome regulatory subunit 6A [K03065]
PSMC5 (104675461): 26S proteasome regulatory subunit 8 isoform X1 [K03066]
TBPL2 (104669139): TATA box-binding protein-like protein 2 [K03120]
TBP (104674401): TATA-box-binding protein [K03120]
TBPL1 (104678239): TATA box-binding protein-like protein 1 [K03120]
GTF2B (104660431): transcription initiation factor IIB [K03124]
TRAF2 (104669650): TNF receptor-associated factor 2 isoform X2 [K03173; EC 2.3.2.27]
CACNA1A (104661142): voltage-dependent P/Q-type calcium channel subunit alpha-1A isoform X1 [K04344]
MAP3K5 (104675014): mitogen-activated protein kinase kinase kinase 5 isoform X2 [K04426; EC 2.7.11.25]
MAPK10 (104668007): mitogen-activated protein kinase 10 isoform X1 [K04440; EC 2.7.11.24]
MAPK9 (104676194): mitogen-activated protein kinase 9 isoform X1 [K04440; EC 2.7.11.24]
MAPK8 (104678447): mitogen-activated protein kinase 8 isoform X1 [K04440; EC 2.7.11.24]
AKT3 (104654186): RAC-gamma serine/threonine-protein kinase isoform X1 [K04456; EC 2.7.11.1]
AKT1 (104673041): RAC-alpha serine/threonine-protein kinase [K04456; EC 2.7.11.1]
AKT2 (104676121): RAC-beta serine/threonine-protein kinase isoform X1 [K04456; EC 2.7.11.1]
115893905: RAC-gamma serine/threonine-protein kinase isoform X1 [K04456; EC 2.7.11.1]
GRM1 (104653776): metabotropic glutamate receptor 1 [K04603]
GNAQ (104663314): guanine nucleotide-binding protein G(q) subunit alpha [K04634]
SP1 (104670595): transcription factor Sp1 [K04684]
KCNC3 (104667276): potassium voltage-gated channel subfamily C member 3 [K04889]
KCND3 (104658927): potassium voltage-gated channel subfamily D member 3 [K04893]
ITPR1 (104664252): inositol 1,4,5-trisphosphate receptor type 1 isoform X1 [K04958]
ITPR2 (104675331): inositol 1,4,5-trisphosphate receptor type 2 [K04959]
ITPR3 (104658948): inositol 1,4,5-trisphosphate receptor type 3 [K04960]
RYR1 (104679962): ryanodine receptor 1 isoform X1 [K04961]
TRPC3 (104661788): short transient receptor potential channel 3 isoform X1 [K04966]
GRIA1 (104674106): glutamate receptor 1 isoform X1 [K05197]
GRIA2 (104658112): glutamate receptor 2 isoform X1 [K05198]
GRIA3 (104658627): glutamate receptor 3 isoform X1 [K05199]
GRIN1 (104669771): glutamate receptor ionotropic, NMDA 1 isoform X1 [K05208]
GRIN2A (104667722): glutamate receptor ionotropic, NMDA 2A isoform X1 [K05209]
GRIN2B (104679865): glutamate receptor ionotropic, NMDA 2B [K05210]
GRIN2C (104681333): LOW QUALITY PROTEIN: glutamate receptor ionotropic, NMDA 2C [K05211]
GRIN2D (104666582): glutamate receptor ionotropic, NMDA 2D [K05212]
GRIN3A (104670807): glutamate receptor ionotropic, NMDA 3A isoform X1 [K05213]
GRIN3B (104671458): glutamate receptor ionotropic, NMDA 3B [K05214]
SLC1A6 (104661032): excitatory amino acid transporter 4 isoform X1 [K05617]
ATP2A2 (104674813): sarcoplasmic/endoplasmic reticulum calcium ATPase 2 isoform X3 [K05853; EC 7.2.2.10]
ATP2A3 (104677250): LOW QUALITY PROTEIN: sarcoplasmic/endoplasmic reticulum calcium ATPase 3 [K05853; EC 7.2.2.10]
ATP2A1 (104682143): sarcoplasmic/endoplasmic reticulum calcium ATPase 1 isoform X1 [K05853; EC 7.2.2.10]
PLCB4 (104655777): 1-phosphatidylinositol 4,5-bisphosphate phosphodiesterase beta-4 isoform X1 [K05858; EC 3.1.4.11]
PLCB2 (104659669): 1-phosphatidylinositol 4,5-bisphosphate phosphodiesterase beta-2 isoform X1 [K05858; EC 3.1.4.11]
PLCB1 (104668296): 1-phosphatidylinositol 4,5-bisphosphate phosphodiesterase beta-1 isoform X1 [K05858; EC 3.1.4.11]
PLCB3 (104673127): 1-phosphatidylinositol 4,5-bisphosphate phosphodiesterase beta-3 [K05858; EC 3.1.4.11]
VDAC1 (104659812): voltage-dependent anion-selective channel protein 1 [K05862]
115894591: voltage-dependent anion-selective channel protein 1 [K05862]
115895711: voltage-dependent anion-selective channel protein 1 [K05862]
104661254: LOW QUALITY PROTEIN: ADP/ATP translocase 2 [K05863]
SLC25A6 (104663348): ADP/ATP translocase 3 [K05863]
SLC25A4 (104673801): ADP/ATP translocase 1 [K05863]
SLC25A5 (104673881): ADP/ATP translocase 2 [K05863]
115899258: ADP/ATP translocase 2 [K05863]
RBPJ (104666019): recombining binding protein suppressor of hairless isoform X1 [K06053]
RBPJL (104678850): recombining binding protein suppressor of hairless-like protein isoform X1 [K06053]
RELN (104673554): reelin [K06249; EC 3.4.21.-]
ADRM1 (104663820): proteasomal ubiquitin receptor ADRM1 isoform X5 [K06691]
PSMD9 (104666289): 26S proteasome non-ATPase regulatory subunit 9 [K06693]
MTOR (104654362): serine/threonine-protein kinase mTOR isoform X1 [K07203; EC 2.7.11.1]
NFYA (104682927): nuclear transcription factor Y subunit alpha isoform X1 [K08064]
ULK2 (104663276): serine/threonine-protein kinase ULK2 isoform X1 [K08269; EC 2.7.11.1]
ATG13 (104668394): autophagy-related protein 13 isoform X1 [K08331]
PIK3R4 (104675724): phosphoinositide 3-kinase regulatory subunit 4 [K08333; EC 2.7.11.1]
BECN2 (104679208): beclin-2 [K08334]
BECN1 (104680067): beclin-1 isoform X1 [K08334]
RORA (104670920): nuclear receptor ROR-alpha isoform X1 [K08532]
104661761: cytochrome c [K08738]
104672188: cytochrome c [K08738]
104679886: cytochrome c [K08738]
104681924: cytochrome c [K08738]
115893266: cytochrome c [K08738]
115893541: cytochrome c [K08738]
115894533: cytochrome c [K08738]
115898126: cytochrome c [K08738]
115899152: cytochrome c [K08738]
ERN1 (104675499): serine/threonine-protein kinase/endoribonuclease IRE1 isoform X1 [K08852; EC 2.7.11.1, 3.1.26.-]
AFG3L2 (104672025): AFG3 family protein [K08956; EC 3.4.24.-]
104674222: AFG3 family protein [K08956; EC 3.4.24.-]
XBP1 (104659033): LOW QUALITY PROTEIN: X-box-binding protein 1 [K09027]
MYOD1 (104667634): myoblast determination protein 1 [K09064]
PPIF (104662253): peptidyl-prolyl cis-trans isomerase F, mitochondrial isoform X1 [K09565; EC 5.2.1.8]
SEM1 (104656595): 26S proteasome complex subunit SEM1 isoform X1 [K10881]
115893294: 26S proteasome complex subunit SEM1 [K10881]
KAT5 (104664813): histone acetyltransferase KAT5 isoform X2 [K11304; EC 2.3.1.48]
ATXN3 (104657643): ataxin-3 isoform X1 [K11863; EC 3.4.22.-]
ATXN3L (104659431): ataxin-3-like protein [K11863; EC 3.4.22.-]
104669352: ataxin-3-like protein [K11863; EC 3.4.22.-]
NOP56 (104674629): nucleolar protein 56 [K14564]
VDAC2 (104671883): voltage-dependent anion-selective channel protein 2 [K15040]
VDAC3 (104666042): voltage-dependent anion-selective channel protein 3 isoform X1 [K15041]
PDYN (104674637): proenkephalin-B [K15840]
OPA1 (104669887): dynamin-like 120 kDa protein, mitochondrial isoform X1 [K17079; EC 3.6.5.5]
RB1CC1 (104666982): RB1-inducible coiled-coil protein 1 isoform X1 [K17589]
TWNK (104656483): twinkle protein, mitochondrial isoform X1 [K17680; EC 5.6.2.3]
ATG14 (104669140): beclin 1-associated autophagy-related key regulator [K17889]
ATG2B (104654479): autophagy-related protein 2 homolog B isoform X1 [K17906]
ATG2A (104662842): autophagy-related protein 2 homolog A isoform X1 [K17906]
WIPI1 (104654030): WD repeat domain phosphoinositide-interacting protein 1 isoform X1 [K17908]
WIPI2 (104665223): WD repeat domain phosphoinositide-interacting protein 2 isoform X1 [K17908]
PUM2 (104654311): pumilio RNA-binding family [K17943]
PUM1 (104654406): pumilio RNA-binding family [K17943]
AMBRA1 (104668391): activating molecule in BECN1-regulated autophagy protein 1 isoform X2 [K17985]
ATXN10 (104665126): ataxin-10 [K19323]
PRKCB (104665907): protein kinase C beta type isoform X1 [K19662; EC 2.7.11.13]
PRKCG (104676027): protein kinase C gamma type isoform X1 [K19663; EC 2.7.11.13]
ATG101 (104670650): autophagy-related protein 101 [K19730]
VLDLR (104682196): very low-density lipoprotein receptor [K20053]
DAB1 (104664274): disabled homolog 1 [K20054]
CIC (104658770): protein capicua homolog isoform X6 [K20225]
MCU (104669950): calcium uniporter protein, mitochondrial [K20858]
NRBF2 (104655659): nuclear receptor-binding factor 2 isoform X1 [K21246]
115898785: nuclear receptor-binding factor 2 [K21246]
ULK1 (104674321): serine/threonine-protein kinase ULK1 isoform X1 [K21357; EC 2.7.11.1]
OMA1 (104664275): metalloendopeptidase OMA1, mitochondrial [K23010; EC 3.4.24.-]
ATXN1L (104654765): ataxin-1-like [K23616]
ATXN1 (104672575): ataxin-1 [K23616]
115893600: LOW QUALITY PROTEIN: ataxin-1-like [K23616]
ATXN2 (104674605): ataxin-2 isoform X1 [K23625]
ATXN2L (104682147): ataxin-2-like protein isoform X2 [K23625]
FGF14 (104655066): fibroblast growth factor 14 [K23920]
SPTBN2 (104664760): spectrin beta chain, non-erythrocytic 2 isoform X1 [K23932]
